# Valine, leucine and isoleucine biosynthesis - Salmonella bongori NCTC 12419
KEGG pathway sbg00290
Organism: Salmonella bongori NCTC 12419 (Prokaryotes > Bacteria > Enterobacteria > Salmonella)
Projected from a reference pathway through KEGG orthologs, so not all of it need apply to this organism.
Class: Metabolism > Amino acid metabolism

## Valine/isoleucine biosynthesis, pyruvate => valine / 2-oxobutanoate => isoleucine (module M00019, complete in this genome)
Step 1: Pyruvate => (S)-2-Acetolactate. (S)-2-Acetolactate + CO2 <=> 2 Pyruvate (R00226, EC 2.2.1.6). Catalysed by acetolactate synthase I/II/III large subunit: ilvI (SBG_0104), ilvB (SBG_3361), ilvG (SBG_3445); acetolactate synthase I/III small subunit: ilvH (SBG_0105), ilvN (SBG_3360); acetolactate synthase II small subunit: ilvM (SBG_3446).
Step 2: (S)-2-Acetolactate <=> 3-Hydroxy-3-methyl-2-oxobutanoic acid (R05071, EC 1.1.1.86). Catalysed by ketol-acid reductoisomerase: ilvC (SBG_3451).
Step 3: 3-Hydroxy-3-methyl-2-oxobutanoic acid <=> (R)-2,3-Dihydroxy-3-methylbutanoate. (R)-2,3-Dihydroxy-3-methylbutanoate + NADP+ <=> 3-Hydroxy-3-methyl-2-oxobutanoic acid + NADPH + H+ (R04440, EC 1.1.1.86). Catalysed by ketol-acid reductoisomerase: ilvC.
  Alternative to steps 2-3: (S)-2-Acetolactate => (R)-2,3-Dihydroxy-3-methylbutanoate. (R)-2,3-Dihydroxy-3-methylbutanoate + NADP+ <=> (S)-2-Acetolactate + NADPH + H+ (R04439, EC 1.1.1.86). Catalysed by ketol-acid reductoisomerase: ilvC.
Step 4: (R)-2,3-Dihydroxy-3-methylbutanoate => 3-Methyl-2-oxobutanoic acid. (R)-2,3-Dihydroxy-3-methylbutanoate <=> 3-Methyl-2-oxobutanoic acid + H2O (R04441, EC 4.2.1.9). Catalysed by dihydroxy-acid dehydratase: ilvD (SBG_3448).
Step 5: 3-Methyl-2-oxobutanoic acid => L-Valine. L-Valine + 2-Oxoglutarate <=> 3-Methyl-2-oxobutanoic acid + L-Glutamate (R01214, EC 2.6.1.42). Catalysed by branched-chain amino acid aminotransferase: ilvE (SBG_3447).
Step 6: New starting compound: 2-Oxobutanoate => (S)-2-Aceto-2-hydroxybutanoate. Pyruvate + 2-Oxobutanoate <=> (S)-2-Aceto-2-hydroxybutanoate + CO2 (R08648, EC 2.2.1.6). Catalysed by acetolactate synthase I/II/III large subunit: ilvI, ilvB, ilvG; acetolactate synthase I/III small subunit: ilvH, ilvN; acetolactate synthase II small subunit: ilvM.
Step 7: (S)-2-Aceto-2-hydroxybutanoate <=> (R)-3-Hydroxy-3-methyl-2-oxopentanoate (R05069, EC 1.1.1.86). Catalysed by ketol-acid reductoisomerase: ilvC.
Step 8: (R)-3-Hydroxy-3-methyl-2-oxopentanoate <=> (R)-2,3-Dihydroxy-3-methylpentanoate. (R)-2,3-Dihydroxy-3-methylpentanoate + NADP+ <=> (R)-3-Hydroxy-3-methyl-2-oxopentanoate + NADPH + H+ (R05068, EC 1.1.1.86). Catalysed by ketol-acid reductoisomerase: ilvC.
Step 9: (R)-2,3-Dihydroxy-3-methylpentanoate => (S)-3-Methyl-2-oxopentanoic acid. (R)-2,3-Dihydroxy-3-methylpentanoate <=> (S)-3-Methyl-2-oxopentanoic acid + H2O (R05070, EC 4.2.1.9). Catalysed by dihydroxy-acid dehydratase: ilvD.
Step 10: (S)-3-Methyl-2-oxopentanoic acid => L-Isoleucine. L-Isoleucine + 2-Oxoglutarate <=> (S)-3-Methyl-2-oxopentanoic acid + L-Glutamate (R02199, EC 2.6.1.42). Catalysed by branched-chain amino acid aminotransferase: ilvE.

## Leucine biosynthesis, 2-oxoisovalerate => 2-oxoisocaproate (module M00432, complete in this genome)
Step 1: 3-Methyl-2-oxobutanoic acid + Acetyl-CoA => alpha-Isopropylmalate. alpha-Isopropylmalate + CoA <=> Acetyl-CoA + 3-Methyl-2-oxobutanoic acid + H2O (R01213, EC 2.3.3.13). Catalysed by 2-isopropylmalate synthase: leuA (SBG_0101).
Step 2: alpha-Isopropylmalate <=> (2R,3S)-3-Isopropylmalate. alpha-Isopropylmalate <=> 2-Isopropylmaleate + H2O (R03968, EC 4.2.1.33). Catalysed by 3-isopropylmalate/(R)-2-methylmalate dehydratase large subunit: leuC (SBG_0099); 3-isopropylmalate/(R)-2-methylmalate dehydratase small subunit: leuD (SBG_0098). Then: (2R,3S)-3-Isopropylmalate <=> 2-Isopropylmaleate + H2O (R04001, EC 4.2.1.33). Catalysed by 3-isopropylmalate/(R)-2-methylmalate dehydratase large subunit: leuC; 3-isopropylmalate/(R)-2-methylmalate dehydratase small subunit: leuD.
Step 3: (2R,3S)-3-Isopropylmalate => 4-Methyl-2-oxopentanoate. (2R,3S)-3-Isopropylmalate + NAD+ <=> (2S)-2-Isopropyl-3-oxosuccinate + NADH + H+ (R04426, EC 1.1.1.85). Catalysed by 3-isopropylmalate dehydrogenase: leuB (SBG_0100). Then: 4-Methyl-2-oxopentanoate + CO2 <=> (2S)-2-Isopropyl-3-oxosuccinate (R01652). Non-enzymatic.

## Isoleucine biosynthesis, pyruvate => 2-oxobutanoate (module M00535, partly present)
Step 1: Pyruvate => (R)-2-Methylmalate. Reaction R07399. No gene is listed for this step.
Step 2: (R)-2-Methylmalate => 2-Methylmaleate. (R)-2-Methylmalate <=> 2-Methylmaleate + H2O (R03896, EC 4.2.1.35). Catalysed by 3-isopropylmalate/(R)-2-methylmalate dehydratase large subunit: leuC; 3-isopropylmalate/(R)-2-methylmalate dehydratase small subunit: leuD.
Step 3: 2-Methylmaleate => D-erythro-3-Methylmalate. 2-Methylmaleate + H2O <=> D-erythro-3-Methylmalate (R03898, EC 4.2.1.35). Catalysed by 3-isopropylmalate/(R)-2-methylmalate dehydratase large subunit: leuC; 3-isopropylmalate/(R)-2-methylmalate dehydratase small subunit: leuD.
Step 4: D-erythro-3-Methylmalate => 2-Oxobutanoate. 2-Oxobutanoate + CO2 + NADH + H+ <=> D-erythro-3-Methylmalate + NAD+ (R00994, EC 1.1.1.85). Catalysed by 3-isopropylmalate dehydrogenase: leuB.

## Further reactions
  L-Threonine => 2-Oxobutanoate. L-Threonine <=> 2-Oxobutanoate + Ammonia (R00996, EC 4.3.1.19). Catalysed by threonine dehydratase: tdcB (SBG_2881), ilvA (SBG_3449).
  3-Methyl-2-oxobutanoic acid <=> L-Valine. L-Valine + Pyruvate <=> 3-Methyl-2-oxobutanoic acid + L-Alanine (R01215, EC 2.6.1.66). Catalysed by valine--pyruvate aminotransferase: avtA (SBG_3259); alanine-synthesizing transaminase: SBG_2117.
  L-Leucine <=> 4-Methyl-2-oxopentanoate. L-Leucine + 2-Oxoglutarate <=> 4-Methyl-2-oxopentanoate + L-Glutamate (R01090, EC 2.6.1.42). Catalysed by branched-chain amino acid aminotransferase: ilvE.

## Compounds on the reference map, across all species
Pyruvate; Acetyl-CoA; 2-Oxobutanoate; L-Leucine; 3-Methyl-2-oxobutanoic acid; L-Valine; L-Threonine; 4-Methyl-2-oxopentanoate; L-Isoleucine; (S)-3-Methyl-2-oxopentanoic acid; 2-Methylmaleate; alpha-Isopropylmalate; (R)-2-Methylmalate; 2-Isopropylmaleate; 3-Hydroxy-3-methyl-2-oxobutanoic acid; (2S)-2-Isopropyl-3-oxosuccinate; (R)-2,3-Dihydroxy-3-methylbutanoate; (2R,3S)-3-Isopropylmalate; (S)-2-Aceto-2-hydroxybutanoate; (R)-2,3-Dihydroxy-3-methylpentanoate; (S)-2-Acetolactate; D-erythro-3-Methylmalate; (R)-3-Hydroxy-3-methyl-2-oxopentanoate

## Modules complete in this genome
  Valine/isoleucine biosynthesis, pyruvate => valine / 2-oxobutanoate => isoleucine (M00019)
  Isoleucine biosynthesis, threonine => 2-oxobutanoate => isoleucine (M00570)
  Leucine biosynthesis, 2-oxoisovalerate => 2-oxoisocaproate (M00432)

## Related pathways
  Glycine, serine and threonine metabolism; Valine, leucine and isoleucine degradation; Pyruvate metabolism
